Organism: Alteromonas macleodii ATCC 27126, genome GCF_000172635.2 (Gammaproteobacteria); 1 of 17 orthologous groups of one pathway present.

- Ycf37, Photosystem I assembly protein Ycf37, contains TPR repeats (COG5714): MASE_RS03095 (WP_014948298.1, 393 aa), MASE_RS13770 (WP_014950355.1, 392 aa)
Not found in this genome: PsaA (COG5701), PsaB (COG5702), PsaC (COG5703), PsaD (COG5704), PsaE (COG5705), PsaF (COG5706), PsaI (COG5707), PsaJ (COG5708), PsaK (COG5709), PsaL (COG5710), PsaM (COG5711), Ycf4 (COG5712), Ycf3 (COG5713), Ycf33 (COG5715), LHCA5 (COG5743), PsaX (COG5745)

Pathway or system: Photosystem I.
